MapMan bin: Cellular respiration > glycolysis > cytosolic glycolysis > enolase
Species: Anthoceros agrestis
Database: MapMan bin assignment (PLAZA 5.0)
Identifier: 2.1.1.7
Parent bin: Cellular respiration > glycolysis > cytosolic glycolysis

Genes assigned to this bin (2):
- AagrBONN_evm.TU.Sc2ySwM_117.2752
- AagrBONN_evm.TU.Sc2ySwM_117.2753
